Phosphatidylethanolamine biosynthesis in Marinobacter antarcticus

Class: Phospholipid metabolism. Proteins placed by automatic annotation (unreviewed entries).

Sub-pathway: phosphatidylethanolamine from CDP-diacylglycerol
Step 2 of 2: phosphatidylserine decarboxylase (EC 4.1.1.65). Genes: psd (SAMN05216369_1595, A0A1M6RMQ5)
  a 1,2-diacyl-sn-glycero-3-phospho-L-serine + H(+) = a 1,2-diacyl-sn-glycero-3-phosphoethanolamine + CO2 [RHEA:20828]
